Organism: Hordeum vulgare
Source: MapMan bin assignment (PLAZA 5.0)

Component NdhB (1):
Horvu_MOREX_2H01G373900

Component NdhC (2):
Horvu_MOREX_2H01G439300, Horvu_MOREX_Un01G089600

Component NdhE (1):
Horvu_MOREX_Un01G108400

Component NdhG (2):
Horvu_MOREX_2H01G297300, Horvu_MOREX_Un01G100100

MapMan bin: Photosynthesis > photophosphorylation > chlororespiration > NADH dehydrogenase-like (NDH) complex > membrane subcomplex M
Identifier: 1.1.8.1.1
Parent bin: Photosynthesis > photophosphorylation > chlororespiration > NADH dehydrogenase-like (NDH) complex
Child terms with annotated genes: Photosynthesis > photophosphorylation > chlororespiration > NADH dehydrogenase-like (NDH) complex > membrane subcomplex M > component NdhB (1); Photosynthesis > photophosphorylation > chlororespiration > NADH dehydrogenase-like (NDH) complex > membrane subcomplex M > component NdhC (2); Photosynthesis > photophosphorylation > chlororespiration > NADH dehydrogenase-like (NDH) complex > membrane subcomplex M > component NdhE (1); Photosynthesis > photophosphorylation > chlororespiration > NADH dehydrogenase-like (NDH) complex > membrane subcomplex M > component NdhG (2)
